MapMan bin: Protein biosynthesis > translation initiation > mRNA loading > eIF-iso4F unwinding complex
Species: Erigeron canadensis
Database: MapMan bin assignment (PLAZA 5.0)
Identifier: 17.4.2.4
Parent bin: Protein biosynthesis > translation initiation > mRNA loading
Child terms with annotated genes: Protein biosynthesis > translation initiation > mRNA loading > eIF-iso4F unwinding complex > component eIF-iso4E (1); Protein biosynthesis > translation initiation > mRNA loading > eIF-iso4F unwinding complex > component eIF-iso4G (3)

Protein biosynthesis > translation initiation > mRNA loading > eIF-iso4F unwinding complex > component eIF-iso4E (1):
- ECA233G0710

Protein biosynthesis > translation initiation > mRNA loading > eIF-iso4F unwinding complex > component eIF-iso4G (3):
- ECA234G4214
- ECA234G4380
- ECA234G4543
